Organism: Nicotiana tabacum
Source: PlantRegMap (part 4 of 7)

Genes with the motif in their promoter, continued:
LOC107791487, LOC107791488, LOC107791492, LOC107791493, LOC107791494, LOC107791495, LOC107791496, LOC107791497, LOC107791499, LOC107791506, LOC107791516, LOC107791524, LOC107791531, LOC107791533, LOC107791539, LOC107791545, LOC107791548, LOC107791552, LOC107791557, LOC107791563, LOC107791566, LOC107791577, LOC107791578, LOC107791583, LOC107791585,
LOC107791590, LOC107791595, LOC107791606, LOC107791611, LOC107791612, LOC107791621, LOC107791625, LOC107791628, LOC107791631, LOC107791633, LOC107791637, LOC107791638, LOC107791640, LOC107791643, LOC107791644, LOC107791658, LOC107791660, LOC107791664, LOC107791670, LOC107791676, LOC107791680, LOC107791681, LOC107791683, LOC107791687, LOC107791688,
LOC107791689, LOC107791706, LOC107791708, LOC107791714, LOC107791721, LOC107791725, LOC107791726, LOC107791732, LOC107791734, LOC107791745, LOC107791751, LOC107791752, LOC107791757, LOC107791758, LOC107791777, LOC107791788, LOC107791791, LOC107791793, LOC107791798, LOC107791820, LOC107791834, LOC107791839, LOC107791840, LOC107791841, LOC107791844,
LOC107791850, LOC107791852, LOC107791855, LOC107791866, LOC107791868, LOC107791875, LOC107791883, LOC107791891, LOC107791893, LOC107791901, LOC107791906, LOC107791919, LOC107791920, LOC107791921, LOC107791922, LOC107791925, LOC107791927, LOC107791931, LOC107791932, LOC107791937, LOC107791941, LOC107791943, LOC107791944, LOC107791945, LOC107791951,
LOC107791952, LOC107791957, LOC107791960, LOC107791961, LOC107791970, LOC107791975, LOC107791977, LOC107791984, LOC107791985, LOC107791989, LOC107791992, LOC107791995, LOC107792002, LOC107792006, LOC107792012, LOC107792015, LOC107792020, LOC107792023, LOC107792024, LOC107792034, LOC107792037, LOC107792038, LOC107792046, LOC107792051, LOC107792053,
LOC107792054, LOC107792070, LOC107792075, LOC107792079, LOC107792081, LOC107792082, LOC107792085, LOC107792088, LOC107792097, LOC107792100, LOC107792103, LOC107792105, LOC107792108, LOC107792110, LOC107792111, LOC107792112, LOC107792113, LOC107792120, LOC107792121, LOC107792127, LOC107792129, LOC107792138, LOC107792143, LOC107792144, LOC107792157,
LOC107792159, LOC107792166, LOC107792174, LOC107792186, LOC107792191, LOC107792200, LOC107792202, LOC107792205, LOC107792209, LOC107792222, LOC107792223, LOC107792233, LOC107792236, LOC107792238, LOC107792252, LOC107792260, LOC107792269, LOC107792275, LOC107792282, LOC107792290, LOC107792294, LOC107792304, LOC107792311, LOC107792317, LOC107792318,
LOC107792319, LOC107792326, LOC107792330, LOC107792351, LOC107792353, LOC107792370, LOC107792371, LOC107792373, LOC107792375, LOC107792376, LOC107792377, LOC107792380, LOC107792382, LOC107792383, LOC107792387, LOC107792392, LOC107792394, LOC107792395, LOC107792403, LOC107792404, LOC107792408, LOC107792409, LOC107792412, LOC107792417, LOC107792428,
LOC107792430, LOC107792431, LOC107792443, LOC107792444, LOC107792445, LOC107792458, LOC107792466, LOC107792467, LOC107792468, LOC107792479, LOC107792481, LOC107792484, LOC107792487, LOC107792488, LOC107792491, LOC107792507, LOC107792512, LOC107792515, LOC107792521, LOC107792534, LOC107792540, LOC107792542, LOC107792543, LOC107792550, LOC107792552,
LOC107792554, LOC107792562, LOC107792587, LOC107792588, LOC107792589, LOC107792590, LOC107792591, LOC107792601, LOC107792603, LOC107792614, LOC107792621, LOC107792627, LOC107792636, LOC107792647, LOC107792652, LOC107792662, LOC107792671, LOC107792678, LOC107792680, LOC107792688, LOC107792697, LOC107792698, LOC107792700, LOC107792708, LOC107792709,
LOC107792716, LOC107792725, LOC107792731, LOC107792735, LOC107792750, LOC107792751, LOC107792753, LOC107792762, LOC107792763, LOC107792768, LOC107792769, LOC107792774, LOC107792775, LOC107792780, LOC107792783, LOC107792799, LOC107792800, LOC107792805, LOC107792811, LOC107792814, LOC107792816, LOC107792817, LOC107792824, LOC107792834, LOC107792837,
LOC107792838, LOC107792840, LOC107792847, LOC107792848, LOC107792852, LOC107792865, LOC107792868, LOC107792870, LOC107792877, LOC107792879, LOC107792880, LOC107792882, LOC107792884, LOC107792890, LOC107792893, LOC107792901, LOC107792913, LOC107792921, LOC107792933, LOC107792937, LOC107792941, LOC107792952, LOC107792954, LOC107792962, LOC107792963,
LOC107792969, LOC107792977, LOC107792992, LOC107792997, LOC107793003, LOC107793006, LOC107793007, LOC107793010, LOC107793015, LOC107793023, LOC107793026, LOC107793032, LOC107793036, LOC107793039, LOC107793040, LOC107793042, LOC107793050, LOC107793059, LOC107793061, LOC107793068, LOC107793072, LOC107793076, LOC107793077, LOC107793078, LOC107793085,
LOC107793087, LOC107793088, LOC107793091, LOC107793095, LOC107793103, LOC107793106, LOC107793107, LOC107793108, LOC107793111, LOC107793113, LOC107793114, LOC107793116, LOC107793119, LOC107793122, LOC107793130, LOC107793135, LOC107793145, LOC107793146, LOC107793149, LOC107793152, LOC107793154, LOC107793165, LOC107793166, LOC107793171, LOC107793180,
LOC107793181, LOC107793201, LOC107793212, LOC107793217, LOC107793223, LOC107793243, LOC107793248, LOC107793249, LOC107793256, LOC107793261, LOC107793273, LOC107793292, LOC107793299, LOC107793301, LOC107793304, LOC107793305, LOC107793312, LOC107793321, LOC107793325, LOC107793329, LOC107793331, LOC107793335, LOC107793341, LOC107793355, LOC107793358,
LOC107793374, LOC107793375, LOC107793386, LOC107793387, LOC107793394, LOC107793411, LOC107793413, LOC107793417, LOC107793419, LOC107793420, LOC107793431, LOC107793433, LOC107793436, LOC107793450, LOC107793461, LOC107793464, LOC107793492, LOC107793495, LOC107793505, LOC107793519, LOC107793522, LOC107793533, LOC107793548, LOC107793556, LOC107793563,
LOC107793569, LOC107793570, LOC107793583, LOC107793590, LOC107793593, LOC107793595, LOC107793606, LOC107793608, LOC107793617, LOC107793618, LOC107793619, LOC107793621, LOC107793625, LOC107793639, LOC107793664, LOC107793667, LOC107793680, LOC107793687, LOC107793692, LOC107793703, LOC107793711, LOC107793726, LOC107793731, LOC107793736, LOC107793740,
LOC107793747, LOC107793754, LOC107793763, LOC107793764, LOC107793766, LOC107793767, LOC107793771, LOC107793778, LOC107793782, LOC107793788, LOC107793827, LOC107793828, LOC107793838, LOC107793849, LOC107793850, LOC107793852, LOC107793854, LOC107793859, LOC107793862, LOC107793868, LOC107793871, LOC107793879, LOC107793881, LOC107793889, LOC107793891,
LOC107793899, LOC107793901, LOC107793908, LOC107793911, LOC107793917, LOC107793920, LOC107793925, LOC107793936, LOC107793938, LOC107793941, LOC107793952, LOC107793968, LOC107793975, LOC107793976, LOC107793980, LOC107793984, LOC107793985, LOC107794001, LOC107794003, LOC107794009, LOC107794010, LOC107794016, LOC107794021, LOC107794023, LOC107794029,
LOC107794037, LOC107794038, LOC107794042, LOC107794050, LOC107794052, LOC107794054, LOC107794064, LOC107794070, LOC107794072, LOC107794076, LOC107794077, LOC107794083, LOC107794101, LOC107794103, LOC107794104, LOC107794105, LOC107794110, LOC107794111, LOC107794116, LOC107794118, LOC107794140, LOC107794142, LOC107794144, LOC107794145, LOC107794149,
LOC107794158, LOC107794163, LOC107794167, LOC107794168, LOC107794173, LOC107794174, LOC107794175, LOC107794176, LOC107794180, LOC107794182, LOC107794184, LOC107794185, LOC107794190, LOC107794195, LOC107794197, LOC107794201, LOC107794211, LOC107794219, LOC107794226, LOC107794237, LOC107794239, LOC107794244, LOC107794251, LOC107794252, LOC107794258,
LOC107794259, LOC107794260, LOC107794264, LOC107794267, LOC107794273, LOC107794278, LOC107794279, LOC107794302, LOC107794315, LOC107794316, LOC107794320, LOC107794328, LOC107794332, LOC107794333, LOC107794347, LOC107794363, LOC107794364, LOC107794371, LOC107794376, LOC107794390, LOC107794400, LOC107794408, LOC107794413, LOC107794414, LOC107794421,
LOC107794424, LOC107794426, LOC107794441, LOC107794442, LOC107794445, LOC107794446, LOC107794447, LOC107794449, LOC107794458, LOC107794461, LOC107794471, LOC107794474, LOC107794479, LOC107794485, LOC107794494, LOC107794499, LOC107794501, LOC107794502, LOC107794504, LOC107794516, LOC107794518, LOC107794529, LOC107794530, LOC107794534, LOC107794547,
LOC107794552, LOC107794558, LOC107794567, LOC107794574, LOC107794577, LOC107794582, LOC107794591, LOC107794593, LOC107794596, LOC107794612, LOC107794617, LOC107794618, LOC107794627, LOC107794632, LOC107794638, LOC107794639, LOC107794640, LOC107794646, LOC107794660, LOC107794675, LOC107794689, LOC107794696, LOC107794700, LOC107794705, LOC107794712,
LOC107794722, LOC107794724, LOC107794729, LOC107794731, LOC107794739, LOC107794741, LOC107794747, LOC107794751, LOC107794753, LOC107794757, LOC107794763, LOC107794766, LOC107794767, LOC107794768, LOC107794779, LOC107794792, LOC107794794, LOC107794795, LOC107794802, LOC107794813, LOC107794822, LOC107794826, LOC107794838, LOC107794841, LOC107794844,
LOC107794858, LOC107794861, LOC107794862, LOC107794866, LOC107794879, LOC107794882, LOC107794883, LOC107794884, LOC107794893, LOC107794905, LOC107794912, LOC107794913, LOC107794916, LOC107794919, LOC107794926, LOC107794929, LOC107794935, LOC107794936, LOC107794941, LOC107794942, LOC107794943, LOC107794944, LOC107794954, LOC107794963, LOC107794967,
LOC107794969, LOC107794970, LOC107794981, LOC107794986, LOC107794988, LOC107794989, LOC107794994, LOC107794996, LOC107795001, LOC107795020, LOC107795033, LOC107795036, LOC107795051, LOC107795054, LOC107795065, LOC107795067, LOC107795071, LOC107795075, LOC107795081, LOC107795083, LOC107795092, LOC107795102, LOC107795105, LOC107795118, LOC107795119,
LOC107795137, LOC107795144, LOC107795152, LOC107795164, LOC107795167, LOC107795172, LOC107795179, LOC107795184, LOC107795188, LOC107795195, LOC107795196, LOC107795203, LOC107795213, LOC107795231, LOC107795242, LOC107795249, LOC107795250, LOC107795252, LOC107795257, LOC107795262, LOC107795264, LOC107795268, LOC107795273, LOC107795275, LOC107795299,
LOC107795304, LOC107795307, LOC107795313, LOC107795314, LOC107795315, LOC107795317, LOC107795320, LOC107795322, LOC107795325, LOC107795327, LOC107795335, LOC107795340, LOC107795343, LOC107795351, LOC107795354, LOC107795362, LOC107795364, LOC107795365, LOC107795368, LOC107795369, LOC107795370, LOC107795377, LOC107795394, LOC107795402, LOC107795403,
LOC107795404, LOC107795416, LOC107795429, LOC107795432, LOC107795435, LOC107795442, LOC107795450, LOC107795453, LOC107795458, LOC107795466, LOC107795475, LOC107795476, LOC107795481, LOC107795483, LOC107795498, LOC107795499, LOC107795500, LOC107795505, LOC107795512, LOC107795513, LOC107795522, LOC107795524, LOC107795529, LOC107795533, LOC107795543,
LOC107795545, LOC107795551, LOC107795555, LOC107795556, LOC107795563, LOC107795564, LOC107795565, LOC107795566, LOC107795571, LOC107795572, LOC107795587, LOC107795594, LOC107795597, LOC107795598, LOC107795603, LOC107795609, LOC107795619, LOC107795625, LOC107795626, LOC107795627, LOC107795634, LOC107795640, LOC107795648, LOC107795651, LOC107795652,
LOC107795653, LOC107795656, LOC107795658, LOC107795678, LOC107795682, LOC107795685, LOC107795686, LOC107795688, LOC107795694, LOC107795701, LOC107795708, LOC107795710, LOC107795714, LOC107795726, LOC107795731, LOC107795732, LOC107795734, LOC107795757, LOC107795774, LOC107795782, LOC107795790, LOC107795794, LOC107795798, LOC107795800, LOC107795803,
LOC107795811, LOC107795815, LOC107795822, LOC107795826, LOC107795828, LOC107795829, LOC107795836, LOC107795838, LOC107795843, LOC107795844, LOC107795853, LOC107795859, LOC107795876, LOC107795882, LOC107795884, LOC107795886, LOC107795888, LOC107795901, LOC107795905, LOC107795913, LOC107795917, LOC107795918, LOC107795930, LOC107795949, LOC107795952,
LOC107795955, LOC107795964, LOC107795972, LOC107795973, LOC107795976, LOC107795983, LOC107795984, LOC107795993, LOC107795994, LOC107795999, LOC107796001, LOC107796002, LOC107796006, LOC107796008, LOC107796011, LOC107796014, LOC107796026, LOC107796028, LOC107796029, LOC107796033, LOC107796035, LOC107796038, LOC107796046, LOC107796052, LOC107796076,
LOC107796078, LOC107796083, LOC107796095, LOC107796096, LOC107796099, LOC107796104, LOC107796107, LOC107796113, LOC107796116, LOC107796120, LOC107796123, LOC107796127, LOC107796133, LOC107796147, LOC107796149, LOC107796153, LOC107796155, LOC107796158, LOC107796159, LOC107796161, LOC107796162, LOC107796169, LOC107796170, LOC107796175, LOC107796177,
LOC107796187, LOC107796192, LOC107796194, LOC107796211, LOC107796218, LOC107796222, LOC107796225, LOC107796235, LOC107796239, LOC107796244, LOC107796255, LOC107796265, LOC107796272, LOC107796273, LOC107796274, LOC107796290, LOC107796305, LOC107796308, LOC107796309, LOC107796319, LOC107796322, LOC107796324, LOC107796328, LOC107796329, LOC107796332,
LOC107796341, LOC107796343, LOC107796355, LOC107796360, LOC107796365, LOC107796367, LOC107796375, LOC107796380, LOC107796381, LOC107796383, LOC107796389, LOC107796397, LOC107796402, LOC107796407, LOC107796429, LOC107796430, LOC107796431, LOC107796442, LOC107796450, LOC107796466, LOC107796472, LOC107796485, LOC107796491, LOC107796504, LOC107796510,
LOC107796512, LOC107796513, LOC107796518, LOC107796520, LOC107796525, LOC107796529, LOC107796548, LOC107796553, LOC107796554, LOC107796556, LOC107796557, LOC107796564, LOC107796568, LOC107796575, LOC107796586, LOC107796590, LOC107796598, LOC107796602, LOC107796604, LOC107796621, LOC107796628, LOC107796636, LOC107796647, LOC107796649, LOC107796657,
LOC107796666, LOC107796671, LOC107796688, LOC107796698, LOC107796705, LOC107796707, LOC107796713, LOC107796720, LOC107796727, LOC107796729, LOC107796731, LOC107796742, LOC107796745, LOC107796748, LOC107796752, LOC107796761, LOC107796771, LOC107796773, LOC107796783, LOC107796786, LOC107796787, LOC107796788, LOC107796796, LOC107796799, LOC107796806,
LOC107796810, LOC107796817, LOC107796822, LOC107796823, LOC107796826, LOC107796830, LOC107796831, LOC107796833, LOC107796841, LOC107796845, LOC107796847, LOC107796864, LOC107796869, LOC107796874, LOC107796876, LOC107796880, LOC107796882, LOC107796883, LOC107796884, LOC107796886, LOC107796887, LOC107796893, LOC107796903, LOC107796915, LOC107796922,
LOC107796925, LOC107796941, LOC107796949, LOC107796951, LOC107796967, LOC107796977, LOC107796986, LOC107797009, LOC107797014, LOC107797019, LOC107797029, LOC107797030, LOC107797036, LOC107797046, LOC107797049, LOC107797051, LOC107797076, LOC107797081, LOC107797083, LOC107797090, LOC107797098, LOC107797103, LOC107797106, LOC107797113, LOC107797114,
LOC107797115, LOC107797119, LOC107797127, LOC107797136, LOC107797141, LOC107797147, LOC107797148, LOC107797157, LOC107797164, LOC107797166, LOC107797172, LOC107797175, LOC107797181, LOC107797187, LOC107797189, LOC107797192, LOC107797194, LOC107797200, LOC107797206, LOC107797208, LOC107797209, LOC107797219, LOC107797221, LOC107797222, LOC107797225,
LOC107797234, LOC107797249, LOC107797270, LOC107797276, LOC107797278, LOC107797281, LOC107797299, LOC107797301, LOC107797302, LOC107797310, LOC107797314, LOC107797323, LOC107797330, LOC107797331, LOC107797341, LOC107797345, LOC107797351, LOC107797370, LOC107797373, LOC107797374, LOC107797375, LOC107797379, LOC107797380, LOC107797382, LOC107797383,
LOC107797387, LOC107797389, LOC107797390, LOC107797397, LOC107797402, LOC107797403, LOC107797404, LOC107797413, LOC107797424, LOC107797436, LOC107797441, LOC107797443, LOC107797444, LOC107797460, LOC107797461, LOC107797464, LOC107797466, LOC107797468, LOC107797471, LOC107797476, LOC107797484, LOC107797486, LOC107797488, LOC107797490, LOC107797491,
LOC107797494, LOC107797495, LOC107797496, LOC107797499, LOC107797500, LOC107797525, LOC107797529, LOC107797535, LOC107797541, LOC107797548, LOC107797564, LOC107797582, LOC107797586, LOC107797591, LOC107797595, LOC107797609, LOC107797629, LOC107797633, LOC107797634, LOC107797638, LOC107797642, LOC107797645, LOC107797652, LOC107797653, LOC107797660,
LOC107797662, LOC107797667, LOC107797674, LOC107797683, LOC107797691, LOC107797693, LOC107797699, LOC107797710, LOC107797714, LOC107797715, LOC107797717, LOC107797718, LOC107797723, LOC107797725, LOC107797734, LOC107797742, LOC107797743, LOC107797753, LOC107797755, LOC107797757, LOC107797772, LOC107797774, LOC107797780, LOC107797792, LOC107797794,
LOC107797795, LOC107797801, LOC107797805, LOC107797811, LOC107797817, LOC107797839, LOC107797855, LOC107797863, LOC107797888, LOC107797900, LOC107797902, LOC107797907, LOC107797909, LOC107797913, LOC107797917, LOC107797920, LOC107797922, LOC107797923, LOC107797926, LOC107797927, LOC107797942, LOC107797943, LOC107797948, LOC107797949, LOC107797956,
LOC107797960, LOC107797962, LOC107797964, LOC107797971, LOC107797972, LOC107797974, LOC107797975, LOC107797978, LOC107797985, LOC107797991, LOC107798004, LOC107798008, LOC107798009, LOC107798013, LOC107798024, LOC107798025, LOC107798027, LOC107798032, LOC107798033, LOC107798034, LOC107798045, LOC107798046, LOC107798048, LOC107798056, LOC107798060,
LOC107798064, LOC107798072, LOC107798075, LOC107798076, LOC107798081, LOC107798083, LOC107798088, LOC107798095, LOC107798102, LOC107798103, LOC107798106, LOC107798107, LOC107798108, LOC107798110, LOC107798112, LOC107798115, LOC107798120, LOC107798121, LOC107798131, LOC107798134, LOC107798146, LOC107798148, LOC107798165, LOC107798167, LOC107798170,
LOC107798179, LOC107798193, LOC107798196, LOC107798214, LOC107798215, LOC107798217, LOC107798229, LOC107798245, LOC107798266, LOC107798268, LOC107798275, LOC107798276, LOC107798292, LOC107798296, LOC107798301, LOC107798303, LOC107798304, LOC107798309, LOC107798312, LOC107798316, LOC107798329, LOC107798341, LOC107798347, LOC107798348, LOC107798352,
LOC107798356, LOC107798357, LOC107798363, LOC107798364, LOC107798365, LOC107798368, LOC107798369, LOC107798370, LOC107798371, LOC107798389, LOC107798394, LOC107798395, LOC107798399, LOC107798410, LOC107798411, LOC107798427, LOC107798431, LOC107798432, LOC107798439, LOC107798442, LOC107798454, LOC107798467, LOC107798469, LOC107798484, LOC107798489,
LOC107798511, LOC107798512, LOC107798514, LOC107798525, LOC107798533, LOC107798536, LOC107798539, LOC107798541, LOC107798543, LOC107798553, LOC107798559, LOC107798569, LOC107798570, LOC107798571, LOC107798575, LOC107798578, LOC107798581, LOC107798583, LOC107798606, LOC107798610, LOC107798612, LOC107798616, LOC107798649, LOC107798659, LOC107798666,
LOC107798670, LOC107798673, LOC107798674, LOC107798675, LOC107798677, LOC107798681, LOC107798682, LOC107798684, LOC107798686, LOC107798692, LOC107798694, LOC107798699, LOC107798706, LOC107798707, LOC107798710, LOC107798711, LOC107798713, LOC107798723, LOC107798728, LOC107798733, LOC107798740, LOC107798744, LOC107798746, LOC107798752, LOC107798755,
LOC107798759, LOC107798768, LOC107798775, LOC107798776, LOC107798778, LOC107798783, LOC107798788, LOC107798801, LOC107798812, LOC107798814, LOC107798819, LOC107798825, LOC107798834, LOC107798836, LOC107798842, LOC107798847, LOC107798856, LOC107798862, LOC107798872, LOC107798874, LOC107798879, LOC107798885, LOC107798894, LOC107798895, LOC107798905,
LOC107798911, LOC107798913, LOC107798914, LOC107798933, LOC107798934, LOC107798937, LOC107798939, LOC107798945, LOC107798948, LOC107798951, LOC107798970, LOC107798971, LOC107798973, LOC107798988, LOC107798990, LOC107798995, LOC107798999, LOC107799002, LOC107799004, LOC107799009, LOC107799012, LOC107799013, LOC107799015, LOC107799021, LOC107799023,
LOC107799028, LOC107799035, LOC107799036, LOC107799038, LOC107799042, LOC107799043, LOC107799044, LOC107799048, LOC107799060, LOC107799062, LOC107799064, LOC107799066, LOC107799067, LOC107799075, LOC107799077, LOC107799080, LOC107799098, LOC107799102, LOC107799111, LOC107799114, LOC107799119, LOC107799120, LOC107799121, LOC107799124, LOC107799130,
LOC107799133, LOC107799134, LOC107799135, LOC107799139, LOC107799143, LOC107799147, LOC107799151, LOC107799152, LOC107799154, LOC107799158, LOC107799160, LOC107799164, LOC107799171, LOC107799173, LOC107799180, LOC107799181, LOC107799192, LOC107799206, LOC107799207, LOC107799208, LOC107799212, LOC107799226, LOC107799227, LOC107799228, LOC107799232,
LOC107799234, LOC107799244, LOC107799249, LOC107799253, LOC107799260, LOC107799263, LOC107799265, LOC107799267, LOC107799270, LOC107799284, LOC107799285, LOC107799296, LOC107799301, LOC107799307, LOC107799310, LOC107799314, LOC107799319, LOC107799324, LOC107799325, LOC107799327, LOC107799328, LOC107799333, LOC107799338, LOC107799341, LOC107799343,
LOC107799347, LOC107799356, LOC107799365, LOC107799370, LOC107799375, LOC107799380, LOC107799383, LOC107799386, LOC107799390, LOC107799401, LOC107799418, LOC107799420, LOC107799421, LOC107799429, LOC107799448, LOC107799455, LOC107799456, LOC107799459, LOC107799469, LOC107799477, LOC107799492, LOC107799498, LOC107799508, LOC107799511, LOC107799512,
LOC107799515, LOC107799518, LOC107799528, LOC107799532, LOC107799540, LOC107799542, LOC107799568, LOC107799572, LOC107799578, LOC107799582, LOC107799585, LOC107799592, LOC107799596, LOC107799601, LOC107799604, LOC107799608, LOC107799610, LOC107799623, LOC107799626, LOC107799632, LOC107799640, LOC107799641, LOC107799647, LOC107799655, LOC107799658,
LOC107799659, LOC107799660, LOC107799663, LOC107799671, LOC107799684, LOC107799688, LOC107799696, LOC107799698, LOC107799707, LOC107799708, LOC107799713, LOC107799716, LOC107799717, LOC107799720, LOC107799730, LOC107799734, LOC107799740, LOC107799742, LOC107799743, LOC107799755, LOC107799758, LOC107799760, LOC107799762, LOC107799768, LOC107799770,
LOC107799778, LOC107799779, LOC107799781, LOC107799782, LOC107799784, LOC107799789, LOC107799791, LOC107799803, LOC107799810, LOC107799817, LOC107799822, LOC107799823, LOC107799830, LOC107799833, LOC107799841, LOC107799846, LOC107799851, LOC107799852, LOC107799858, LOC107799860, LOC107799862, LOC107799864, LOC107799867, LOC107799871, LOC107799885,
LOC107799889, LOC107799898, LOC107799899, LOC107799902, LOC107799906, LOC107799907, LOC107799909, LOC107799926, LOC107799927, LOC107799934, LOC107799938, LOC107799943, LOC107799944, LOC107799956, LOC107799960, LOC107799966, LOC107799969, LOC107799974, LOC107799991, LOC107799994, LOC107799995, LOC107800001, LOC107800007, LOC107800027, LOC107800044,
LOC107800058, LOC107800059, LOC107800064, LOC107800070, LOC107800071, LOC107800081, LOC107800082, LOC107800085, LOC107800088, LOC107800097, LOC107800101, LOC107800103, LOC107800104, LOC107800109, LOC107800122, LOC107800125, LOC107800128, LOC107800129, LOC107800136, LOC107800139, LOC107800147, LOC107800159, LOC107800174, LOC107800193, LOC107800195,
LOC107800197, LOC107800200, LOC107800210, LOC107800215, LOC107800218, LOC107800223, LOC107800225, LOC107800231, LOC107800265, LOC107800271, LOC107800277, LOC107800278, LOC107800281, LOC107800282, LOC107800287, LOC107800290, LOC107800296, LOC107800301, LOC107800303, LOC107800305, LOC107800308, LOC107800310, LOC107800311, LOC107800313, LOC107800317,
LOC107800325, LOC107800329, LOC107800330, LOC107800338, LOC107800341, LOC107800358, LOC107800360, LOC107800367, LOC107800373, LOC107800375, LOC107800379, LOC107800390, LOC107800391, LOC107800392, LOC107800393, LOC107800397, LOC107800399, LOC107800409, LOC107800412, LOC107800413, LOC107800418, LOC107800426, LOC107800428, LOC107800434, LOC107800438,
LOC107800442, LOC107800443, LOC107800449, LOC107800454, LOC107800456, LOC107800460, LOC107800462, LOC107800463, LOC107800464, LOC107800467, LOC107800475, LOC107800477, LOC107800481, LOC107800486, LOC107800488, LOC107800491, LOC107800492, LOC107800496, LOC107800498, LOC107800500, LOC107800506, LOC107800511, LOC107800516, LOC107800520, LOC107800532,
LOC107800536, LOC107800538, LOC107800540, LOC107800546, LOC107800547, LOC107800554, LOC107800558, LOC107800590, LOC107800594, LOC107800604, LOC107800608, LOC107800614, LOC107800618, LOC107800631, LOC107800632, LOC107800633, LOC107800647, LOC107800652, LOC107800665, LOC107800674, LOC107800675, LOC107800676, LOC107800679, LOC107800692, LOC107800699,
LOC107800703, LOC107800705, LOC107800707, LOC107800709, LOC107800714, LOC107800721, LOC107800722, LOC107800725, LOC107800729, LOC107800734, LOC107800735, LOC107800747, LOC107800751, LOC107800765, LOC107800766, LOC107800773, LOC107800775, LOC107800777, LOC107800787, LOC107800790, LOC107800792, LOC107800804, LOC107800810, LOC107800816, LOC107800817,
LOC107800829, LOC107800832, LOC107800836, LOC107800838, LOC107800839, LOC107800846, LOC107800849, LOC107800850, LOC107800867, LOC107800870, LOC107800872, LOC107800875, LOC107800878, LOC107800887, LOC107800909, LOC107800910, LOC107800918, LOC107800932, LOC107800943, LOC107800946, LOC107800952, LOC107800958, LOC107800978, LOC107800980, LOC107800981,
LOC107800982, LOC107801000, LOC107801003, LOC107801005, LOC107801007, LOC107801010, LOC107801017, LOC107801019, LOC107801022, LOC107801025, LOC107801037, LOC107801038, LOC107801045, LOC107801050, LOC107801056, LOC107801057, LOC107801063, LOC107801066, LOC107801076, LOC107801092, LOC107801095, LOC107801096, LOC107801103, LOC107801134, LOC107801140,
LOC107801162, LOC107801170, LOC107801172, LOC107801188, LOC107801189, LOC107801197, LOC107801201, LOC107801208, LOC107801209, LOC107801214, LOC107801217, LOC107801218, LOC107801224, LOC107801229, LOC107801230, LOC107801236, LOC107801238, LOC107801239, LOC107801240, LOC107801244, LOC107801248, LOC107801259, LOC107801263, LOC107801266, LOC107801267,
LOC107801273, LOC107801282, LOC107801295, LOC107801304, LOC107801319, LOC107801321, LOC107801322, LOC107801327, LOC107801331, LOC107801336, LOC107801339, LOC107801346, LOC107801353, LOC107801359, LOC107801361, LOC107801362, LOC107801365, LOC107801374, LOC107801375, LOC107801377, LOC107801383, LOC107801384, LOC107801385, LOC107801386, LOC107801405,
LOC107801414, LOC107801416, LOC107801423, LOC107801427, LOC107801439, LOC107801442, LOC107801448, LOC107801449, LOC107801452, LOC107801459, LOC107801460, LOC107801461, LOC107801474, LOC107801480, LOC107801487, LOC107801488, LOC107801490, LOC107801491, LOC107801510, LOC107801514, LOC107801517, LOC107801518, LOC107801519, LOC107801522, LOC107801523,
LOC107801524, LOC107801526, LOC107801527, LOC107801528, LOC107801531, LOC107801537, LOC107801542, LOC107801543, LOC107801547, LOC107801550, LOC107801551, LOC107801552, LOC107801553, LOC107801554, LOC107801575, LOC107801577, LOC107801582, LOC107801584, LOC107801592, LOC107801598, LOC107801601, LOC107801603, LOC107801605, LOC107801607, LOC107801611,
LOC107801616, LOC107801625, LOC107801632, LOC107801643, LOC107801646, LOC107801648, LOC107801649, LOC107801680, LOC107801682, LOC107801685, LOC107801687, LOC107801689, LOC107801694, LOC107801709, LOC107801712, LOC107801716, LOC107801737, LOC107801738, LOC107801741, LOC107801743, LOC107801744, LOC107801745, LOC107801750, LOC107801752, LOC107801753,
LOC107801755, LOC107801764, LOC107801767, LOC107801768, LOC107801772, LOC107801773, LOC107801780, LOC107801799, LOC107801802, LOC107801811, LOC107801813, LOC107801830, LOC107801835, LOC107801836, LOC107801846, LOC107801847, LOC107801850, LOC107801857, LOC107801868, LOC107801877, LOC107801889, LOC107801892, LOC107801896, LOC107801897, LOC107801898

Regulon: LOC107777199 targets
